UMP biosynthesis via de novo pathway in Limnohabitans planktonicus II-D5

Class: Pyrimidine metabolism. Proteins placed by automatic annotation (unreviewed entries).

Sub-pathway: (S)-dihydroorotate from bicarbonate
Step 1 of 3: carbamoyl-phosphate synthase (glutamine-hydrolyzing) (EC 6.3.5.5); glutaminase (EC 3.5.1.2). Genes: carA (H663_003245, A0A2T7UHT2)
  hydrogencarbonate + L-glutamine + 2 ATP + H2O = carbamoyl phosphate + L-glutamate + 2 ADP + phosphate + 2 H(+) [RHEA:18633]
  L-glutamine + H2O = L-glutamate + NH4(+) [RHEA:15889]
Step 1 of 3: carbamoyl-phosphate synthase (glutamine-hydrolyzing) (EC 6.3.5.5); carbamoyl-phosphate synthase (ammonia) (EC 6.3.4.16). Genes: carB (H663_003250, A0A2T7UH20)
  hydrogencarbonate + L-glutamine + 2 ATP + H2O = carbamoyl phosphate + L-glutamate + 2 ADP + phosphate + 2 H(+) [RHEA:18633]
  hydrogencarbonate + NH4(+) + 2 ATP = carbamoyl phosphate + 2 ADP + phosphate + 2 H(+) [RHEA:18029]
Step 2 of 3: aspartate carbamoyltransferase (EC 2.1.3.2). Genes: pyrB (H663_012645, A0A2T7UCD3)
  carbamoyl phosphate + L-aspartate = N-carbamoyl-L-aspartate + phosphate + H(+) [RHEA:20013]
Step 3 of 3: dihydroorotase (EC 3.5.2.3). Genes: pyrC (H663_018125, A0A2T7U9C6)
  (S)-dihydroorotate + H2O = N-carbamoyl-L-aspartate + H(+) [RHEA:24296]

Sub-pathway: orotate from (S)-dihydroorotate (quinone route)
Step 1 of 1: dihydroorotate dehydrogenase (quinone) (EC 1.3.5.2). Genes: pyrD (H663_002495, A0A2T7UI30)
  (S)-dihydroorotate + a quinone = orotate + a quinol [RHEA:30187]

Sub-pathway: UMP from orotate
Step 1 of 2: orotate phosphoribosyltransferase (EC 2.4.2.10). Genes: pyrE (H663_017185, A0A2T7U9R8)
  orotidine 5'-phosphate + diphosphate = orotate + 5-phospho-alpha-D-ribose 1-diphosphate [RHEA:10380]
Step 2 of 2: orotidine-5'-phosphate decarboxylase (EC 4.1.1.23). Genes: pyrF (H663_004660, A0A2T7UGU7)
  orotidine 5'-phosphate + H(+) = UMP + CO2 [RHEA:11596]
